A KEGG organism pathway
Organism: Litorivicinus lipolyticus (Prokaryotes > Bacteria > other Gammaproteobacteria > Litorivicinus)
Derived from the reference map by orthology, which does not show that the pathway is active here.

Reactions:
* 5-Carboxy-2-pentenoyl-CoA => (3S)-3-Hydroxyadipyl-CoA. 5-Carboxy-2-pentenoyl-CoA + H2O <=> (3S)-3-Hydroxyadipyl-CoA (R06942, EC 4.2.1.17). Catalysed by 3-hydroxyacyl-CoA dehydrogenase / enoyl-CoA hydratase / 3-hydroxybutyryl-CoA epimerase: GH975_06645; 3-hydroxyacyl-CoA dehydrogenase / enoyl-CoA hydratase / 3-hydroxybutyryl-CoA epimerase / enoyl-CoA isomerase: fadB (GH975_07290).
* (3S)-3-Hydroxyadipyl-CoA => 3-Oxoadipyl-CoA. (3S)-3-Hydroxyadipyl-CoA + NAD+ <=> 3-Oxoadipyl-CoA + NADH + H+ (R06941, EC 1.1.1.35). Catalysed by 3-hydroxyacyl-CoA dehydrogenase / enoyl-CoA hydratase / 3-hydroxybutyryl-CoA epimerase: GH975_06645; 3-hydroxyacyl-CoA dehydrogenase / enoyl-CoA hydratase / 3-hydroxybutyryl-CoA epimerase / enoyl-CoA isomerase: fadB.

This pathway is Caprolactam degradation - Litorivicinus lipolyticus.
KEGG pathway llp00930
Class: Metabolism > Xenobiotics biodegradation and metabolism
